Pathway: Peptidoglycan biosynthesis - Spiroplasma kunkelii
KEGG pathway skn00550
Organism: Spiroplasma kunkelii (Prokaryotes > Bacteria > Mycoplasmatota > Spiroplasma)
Derived from the reference map by orthology, which does not show that the pathway is active here.
Only part of this genome's gene assignments is listed here.
Class: Metabolism > Glycan biosynthesis and metabolism

Peptidoglycan is a macromolecule made of long aminosugar strands cross-linked by short peptides. It forms the cell wall in bacteria surrounding the cytoplasmic membrane. The glycan strands are typically comprised of repeating N-acetylglucosamine (GlcNAc) and N-acetylmuramic acid (MurNAc) disaccharides. Each MurNAc is linked to a peptide of three to five amino acid residues. Disaccharide subunits are first assembled on the cytoplasmic side of the bacterial membrane on a polyisoprenoid anchor (lipid I and II). Polymerization of disaccharide subunits by transglycosylases and cross-linking of glycan strands by transpeptidases occur on the other side of the membrane. Bacterial cell wall biosynthesis inhibitors form a major class of antibiotics.

Reactions:
di-trans,poly-cis-Undecaprenol => di-trans,poly-cis-Undecaprenyl phosphate. ATP + di-trans,poly-cis-Undecaprenol <=> ADP + di-trans,poly-cis-Undecaprenyl phosphate (R05626, EC 2.7.1.66). Catalysed by undecaprenol kinase: SKUN_00702.
trans,trans-Farnesyl diphosphate => di-trans,poly-cis-Undecaprenyl diphosphate. trans,trans-Farnesyl diphosphate + 8 Isopentenyl diphosphate <=> di-trans,poly-cis-Undecaprenyl diphosphate + 8 Diphosphate (R06447, EC 2.5.1.31). Catalysed by undecaprenyl diphosphate synthase: uppS (SKUN_001030).
